Organism: Talaromyces pinophilus. Proteins placed by automatic annotation (unreviewed entries).

Sub-pathway: L-serine from 3-phospho-D-glycerate
Step 1 of 3: phosphoglycerate dehydrogenase (EC 1.1.1.95); 2-oxoglutarate reductase (EC 1.1.1.399). Genes: TCE0_038r12261 (A0A0B8N102)
  (2R)-3-phosphoglycerate + NAD(+) = 3-phosphooxypyruvate + NADH + H(+) [RHEA:12641]
  (R)-2-hydroxyglutarate + NAD(+) = 2-oxoglutarate + NADH + H(+) [RHEA:49612]
Step 2 of 3: phosphoserine transaminase (EC 2.6.1.52). Genes: TCE0_047r17901 (A0A0B8N504)
  O-phospho-L-serine + 2-oxoglutarate = 3-phosphooxypyruvate + L-glutamate [RHEA:14329]
  4-(phosphooxy)-L-threonine + 2-oxoglutarate = (R)-3-hydroxy-2-oxo-4-phosphooxybutanoate + L-glutamate [RHEA:16573]

Not placed at a step:
Other members. Genes: TCE0_060f18930 (A0A6V8HQ54)

Pathway: L-serine biosynthesis (amino-acid biosynthesis) in Talaromyces pinophilus.
